MapMan bin: RNA processing > pre-mRNA splicing > spliceosome-associated non-snRNP MOS4-associated complex (MAC) > associated components > component MAC7
Species: Lotus japonicus
Database: MapMan bin assignment (PLAZA 5.0)
Identifier: 16.2.5.2.3
Parent bin: RNA processing > pre-mRNA splicing > spliceosome-associated non-snRNP MOS4-associated complex (MAC) > associated components

Genes assigned to this bin (1):
- Lj2g0008107
